Pathway: Base excision repair - Borrelia duttonii
KEGG pathway bdu03410
Organism: Borrelia duttonii (Prokaryotes > Bacteria > Spirochaetota > Borrelia)
The steps and any description are KEGG's general ones. This genome's genes are matched to them by orthology.
Class: Genetic Information Processing > Replication and repair

[Genes]
* nth (BDU_750): endonuclease III [K10773; EC 3.2.2.-, 4.2.99.18]
* ung (BDU_57): uracil DNA glycosylase [K03648; EC 3.2.2.27]
* mag (BDU_421): 3-methyladenine DNA glycosylase [K03652; EC 3.2.2.21]
* BDU_19: uncharacterized conserved protein [K21929; EC 3.2.2.27]
* exoA (BDU_531): exodeoxyribonuclease III [K01142; EC 3.1.11.2]
* polA (BDU_550): DNA polymerase I [K02335; EC 2.7.7.7]
* recJ (BDU_257): single-stranded-DNA-specific exonuclease [K07462; EC 3.1.-.-]
* lig (BDU_554): DNA ligase [K01972; EC 6.5.1.2]
